Pathway: D-Amino acid metabolism - Acidianus brierleyi
KEGG pathway abri00470
Organism: Acidianus brierleyi (Prokaryotes > Archaea > Thermoproteota > Acidianus)
Projected from a reference pathway through KEGG orthologs, so not all of it need apply to this organism.
Only part of this genome's gene assignments is listed here.
Class: Metabolism > Metabolism of other amino acids

[Reactions]
D-Glutamine => D-Glutamate. D-Glutamine + H2O <=> D-Glutamate + Ammonia (R01579, EC 3.5.1.2). Catalysed by phosphoribosylformylglycinamidine synthase subunit PurQ / glutaminase: purQ (DFR85_09280).
